PlantCoreMetabolism v2.0.0 (sshameer/Vallarino_et_al_2021): formylTHFbiosynthesisII
Organism: Solanum lycopersicum
12 reactions and 16 genes.

- HOMO-CYS + 5-METHYL-THF → L-Methionine + Tetrahydrofolate in the plastid. HOMOCYSMETB12-RXN:5-methyltetrahydrofolate--homocysteine S-methyltransferase (EC 2.1.1.13), no gene assigned.
- Tetrahydrofolate [plastid] + 0.4 H+ [plastid] + 0.9 ATP [plastid] + 0.1 aATP [plastid] + Formate [plastid] → 0.2 aADP [plastid] + 0.8 ADP [plastid] + 10-FORMYL-THF [plastid] + 0.3 aPi [cytoplasm] + 0.7 Pi [cytoplasm]. FORMATETHFLIG-RXN:Formate--tetrahydrofolate ligase (EC 6.3.4.3), encoded by LOC101265950 [Solyc01g006280_._3].
- L-Serine + Tetrahydrofolate ⇌ H2O + METHYLENE-THF + Glycine in the plastid. GLYOHMETRANS-RXN:NIL (EC 2.1.2.1), encoded by LOC101250548 [Solyc01g104000_._3] or LOC101263138 [Solyc08g065490_._3] or LOC101256090 [Solyc05g053810_._3] or LOC101267301 [Solyc12g095930_._2] or LOC101259725 [Solyc12g098490_._2] or LOC101254439 [Solyc02g091560_._3] or LOC101264818 [Solyc04g076790_._3].
- 5-METHYL-THF + HOMO-CYS → L-Methionine + Tetrahydrofolate in the cytoplasm. HOMOCYSMETB12-RXN:5-methyltetrahydrofolate--homocysteine S-methyltransferase (EC 2.1.1.13), no gene assigned.
- L-Serine + Tetrahydrofolate ⇌ METHYLENE-THF + H2O + Glycine in the cytoplasm. GLYOHMETRANS-RXN:NIL (EC 2.1.2.1), encoded by LOC101250548 [Solyc01g104000_._3] or LOC101263138 [Solyc08g065490_._3] or LOC101256090 [Solyc05g053810_._3] or LOC101267301 [Solyc12g095930_._2] or LOC101259725 [Solyc12g098490_._2] or LOC101254439 [Solyc02g091560_._3] or LOC101264818 [Solyc04g076790_._3].
- NADH + METHYLENE-THF + H+ → 5-METHYL-THF + NAD in the cytoplasm. 1.5.1.20-RXN:Methylenetetrahydrofolate reductase (NADPH), encoded by LOC101261413 [Solyc05g055730_._3] or LOC101255258 [Solyc11g008870_._2].
- METHYLENE-THF + NADP → NADPH + 5-10-METHENYL-THF in the cytoplasm. METHYLENETHFDEHYDROG-NADP-RXN:Methylenetetrahydrofolate dehydrogenase (NADP+) (EC 1.5.1.5), encoded by LOC101245680 [Solyc08g048240_._3] or LOC101258003 [Solyc01g094280_._3] or LOC101249506 [Solyc10g080970_._2].
- H2O + 5-10-METHENYL-THF → 10-FORMYL-THF + H+ in the cytoplasm. METHENYLTHFCYCLOHYDRO-RXN:Methenyltetrahydrofolate cyclohydrolase (EC 3.5.4.9), encoded by LOC101249506 [Solyc10g080970_._2] or LOC101245680 [Solyc08g048240_._3] or LOC101258003 [Solyc01g094280_._3].
- NADPH + H+ + Dihydrofolate → NADP + Tetrahydrofolate in the mitochondrion. DIHYDROFOLATEREDUCT-RXN:Dihydrofolate reductase (EC 1.5.1.3), encoded by LOC101267455 [Solyc01g109830_._3] or LOC101255707 [Solyc06g060570_._3].
- L-Serine + Tetrahydrofolate ⇌ METHYLENE-THF + H2O + Glycine in the mitochondrion. GLYOHMETRANS-RXN:NIL (EC 2.1.2.1), encoded by LOC101250548 [Solyc01g104000_._3] or LOC101263138 [Solyc08g065490_._3] or LOC101256090 [Solyc05g053810_._3] or LOC101267301 [Solyc12g095930_._2] or LOC101259725 [Solyc12g098490_._2] or LOC101254439 [Solyc02g091560_._3] or LOC101264818 [Solyc04g076790_._3].
- Tetrahydrofolate + NAD + Glycine → NH3 + METHYLENE-THF + NADH + CARBON-DIOXIDE in the mitochondrion. GCVMULTI-RXN:NIL, encoded by LOC101258615 [Solyc02g068740_._3].
- METHYLENE-THF + dUMP → dTMP + Dihydrofolate in the mitochondrion. THYMIDYLATESYN-RXN:Thymidylate synthase (EC 2.1.1.45), encoded by LOC101267455 [Solyc01g109830_._3].